Organism: Populus trichocarpa
Source: MapMan bin assignment (PLAZA 5.0)

Genes assigned to this bin (4):
LOC112325826 LOC18099532 LOC7466417 LOC7466831

MapMan bin: Cell wall organisation > cellulose > cellulose synthase complex (CSC) > secondary cell wall CSC > regulatory protein (TED)
Identifier: 21.1.1.5.1
Parent bin: Cell wall organisation > cellulose > cellulose synthase complex (CSC) > secondary cell wall CSC
